Organism: Arabidopsis lyrata
Source: PlantRegMap
Method: promoter motif matches that lie in conserved elements or pass the FunTFBS conservation filter

Targets with a functional binding site (FunTFBS) (588):
926296 316716 927517 317312 912232 897900 316796 487162 494914 950270 939759 474819 472070 322277 341204 933265 471353 895170 920561 950891 899380 901830 483299 470295 481378
334537 483192 339044 497263 358511 476039 930924 929884 470848 939998 912705 333664 887948 351269 940425 893389 915237 887947 933776 339148 472398 489466 471522 488893 927538
345735 484191 347077 933869 330893 472744 317764 488753 476521 936961 488878 927234 945268 485206 927522 923155 943869 940920 486407 471841 919890 937728 942977 488766 890140
903545 917939 341449 924844 493294 927433 313612 488035 491628 357447 487046 323927 489810 941393 945375 486315 355755 934685 930742 486615 916806 483690 890214 496535 932182
949525 945361 902576 947483 932962 344577 357521 481154 949638 943606 941399 492352 933625 927007 353102 902826 485364 933009 493708 352016 921634 497080 927597 930741 486784
941065 945184 332756 926527 920489 495973 480585 936544 928861 491342 937828 313108 943031 943791 496845 943760 937924 488404 901770 322443 477694 495081 477932 314547 346994
487868 946845 495621 923753 901794 934754 949937 483318 472301 486261 485877 935303 339588 492244 920896 329810 482716 482270 941401 477514 933914 927083 928964 481432 497166
474563 475654 476296 472731 906834 922978 923800 332565 483504 472628 938326 487679 944190 483735 935540 896256 343169 470845 485607 491957 477569 341028 482215 316979 485612
897155 359469 474776 481885 937299 350922 318745 490831 486617 470724 491927 312940 485509 928241 495420 922541 940009 477504 335256 947918 481718 316941 494828 493879 937568
483858 933942 331045 332390 320017 923591 930053 474690 472233 332511 893810 946863 335514 927851 485301 939966 353720 906228 919111 495700 919404 477251 916200 928106 473331
930960 472603 917892 480308 938731 492272 480507 940271 928923 481178 475678 488786 926121 494537 936746 921128 900568 484438 478176 934288 901241 941410 346362 926520 492045
489512 489205 912607 951491 945578 472396 934312 332525 920571 313215 325438 943231 906318 895873 942358 900835 491486 926998 931262 930539 488760 903004 471936 480636 494184
482876 487251 351372 490158 474789 486889 908220 483772 326334 910368 355525 927086 317013 348779 921939 483761 920522 471685 950365 490803 927596 493170 949197 329490 486561
487536 475099 906196 484214 905913 496842 481450 474510 312939 930189 931493 942815 927187 477335 484968 935522 484066 938432 936864 471087 323669 486205 945520 491666 925827
319144 895592 490353 484930 474384 485377 919313 934718 353746 474040 313049 893998 917563 949660 481037 945678 495958 925053 486264 337713 355235 486206 942397 493452 942058
351109 933782 923253 924111 354097 496533 496130 490351 950837 482921 926719 488052 939472 490979 487414 926945 332761 935265 494813 936415 905698 474447 483853 319534 481007
478401 491288 921635 493247 904771 941442 329509 496742 353479 946420 951916 944105 930634 479224 938606 484422 312599 928793 934382 925994 486521 949376 937677 950832 482026
924514 478051 483324 495966 477520 919535 887599 902501 328832 936837 495082 475057 493160 950366 479249 356484 486792 898761 477495 495185 496782 928156 494445 349113 924827
900434 470656 938241 932206 496783 312620 480637 927816 928663 939814 355779 482183 484186 492228 487900 927852 937642 931330 938177 335411 339887 495917 493541 911684 329621
482724 487367 473274 900511 485300 939090 944516 484143 482479 488199 490436 951500 477180 483602 474725 487332 471310 481219 949048 922711 483427 952276 911943 939042 480028
925100 922420 471329 942918 939031 490476 488891 949753 484647 902651 473514 932592 311756 322491 485217 353623 487368 482585 951075 948327 949970 918021 950983 940645 917652
941565 938064 486090 946256 470470 897475 939468 484745 900563 355774 321144 315984 332244 951726 333080 492320 470149 932616 314430 470286 359470 486783 951503 484195 476994
950681 350135 894454 931346 942140 475110 474703 472743 343234 474658 938102 907461 925338 476881 479452 473744 944508 942357 328336 942976 917732 931308 352825 477490 944003
944272 917651 316857 492124 931131 900219 496108 478188 941879 926482 486510 316612 492190

Targets with a motif in a conserved element (1282):
311286 311407 311431 311525 311790 311843 311956 311964 312030 312408 312429 312568 312611 312653 312664 312791 312970 313028 313260 313414 313543 313572 314093 314752 314800
315035 315042 315436 316118 316181 316241 316265 316266 316721 316927 317350 317389 317456 317662 317700 317768 317774 317804 317922 317971 317994 318005 318716 319057 319606
319751 320007 320067 320078 320079 320242 320281 320539 320982 321280 321364 321394 321431 321492 321547 321719 322384 322448 322639 322696 323007 323036 323132 323231 323502
323586 323679 323930 324018 324032 324042 324444 324619 324620 324883 324943 324948 325028 325029 325054 325400 325857 326056 326110 326186 326244 326738 326902 326991 327182
327335 327351 327819 328588 328749 328905 329043 329112 329472 329817 329840 330015 330455 330484 330667 330970 331395 331733 331786 331859 332111 332278 332329 333224 333465
334309 334563 334708 334804 334813 334826 335126 335306 336321 336805 336994 337119 338529 338750 339216 339396 339423 339448 339633 339769 340538 340841 341965 342182 342565
342616 343089 343509 343571 343891 345092 346389 346451 346452 346453 346455 346618 347189 347509 347894 348107 349284 349318 349596 349604 349820 350003 350428 350872 351743
352054 352144 352166 352174 352198 352245 353398 353421 353574 353618 353917 354188 354244 354635 355133 355185 355547 356158 356357 356549 357563 358193 358240 358267 358300
358320 358710 358729 358942 359035 359111 359344 470081 470083 470088 470233 470234 470252 470303 470308 470333 470436 470539 470695 470748 470815 470889 470899 470900 470999
471136 471138 471331 471351 471352 471354 471398 471432 471447 471564 471574 471668 471712 471861 471915 471939 472093 472127 472171 472216 472263 472357 472387 472389 472410
472481 472519 472531 472678 472693 473075 473107 473228 473232 473256 473339 473366 473379 473448 473473 473506 473651 473703 473830 473992 473993 474002 474111 474178 474340
474355 474375 474388 474397 474413 474555 474651 474778 474944 474974 474999 475014 475070 475074 475075 475101 475102 475111 475145 475149 475153 475269 475376 475533 475539
475589 475777 475783 475816 475845 475905 475966 476146 476148 476192 476243 476244 476300 476333 476340 476532 476544 476564 476570 476571 476572 476589 476613 476678 476734
476776 476807 476817 476912 477028 477073 477185 477193 477288 477291 477320 477332 477366 477426 477510 477545 477563 477590 477717 477812 477894 477918 477944 477974 478006
478009 478024 478033 478079 478282 478286 478288 478294 478443 478455 478464 478465 478588 478642 478716 478721 478737 478773 478873 478879 478958 479057 479069 479156 479167
479309 479336 479356 479368 479380 479404 479436 479490 479518 479611 479639 479647 479722 479745 479857 479878 479911 479942 480003 480018 480132 480175 480202 480213 480227
480346 480417 480488 480553 480606 480656 480760 480941 481003 481036 481043 481046 481536 481593 481647 481760 481805 481807 482017 482042 482064 482095 482182 482339 482362
482441 482460 482461 482469 482470 482511 482548 482563 482594 482689 482818 482844 482892 482928 482933 482947 483012 483031 483038 483048 483092 483106 483133 483312 483412
483415 483444 483486 483517 483518 483603 483627 483803 483824 483843 483894 483935 484005 484011 484033 484057 484067 484087 484163 484168 484188 484333 484370 484402 484429
484430 484446 484562 484701 484760 484959 484963 485059 485066 485156 485214 485260 485296 485313 485327 485386 485388 485410 485427 485438 485493 485521 485548 485557 485641
485748 485754 485760 485794 485874 485977 486045 486057 486116 486123 486150 486262 486311 486312 486318 486577 486578 486740 486867 486870 486924 486992 486999 487009 487058
487065 487101 487209 487226 487244 487246 487264 487276 487306 487361 487366 487469 487477 487519 487537 487629 487696 487754 487976 487991 488160 488201 488218 488236 488330
488358 488367 488472 488484 488485 488495 488603 488737 488738 488788 488800 488851 488869 488877 488886 488888 488897 489009 489019 489021 489043 489072 489087 489144 489170
489277 489351 489361 489362 489606 489648 489651 489653 489752 489753 489848 489910 489952 489963 489985 490265 490276 490278 490284 490285 490289 490316 490336 490390 490412
490474 490564 490680 490712 490732 490755 490757 490770 490823 490856 490872 490952 491027 491028 491075 491076 491080 491122 491170 491173 491240 491252 491262 491303 491329
491382 491683 491684 491722 491771 491772 491776 491780 491807 491808 491809 491816 491902 491905 491980 491981 492087 492088 492106 492125 492126 492151 492175 492258 492273
492304 492423 492459 492486 492557 492611 492614 492732 492752 492783 492810 492911 492918 493113 493257 493302 493326 493467 493483 493513 493576 493585 493618 493920 493934
494091 494100 494156 494201 494484 494541 494659 494684 494744 494802 494824 494942 495022 495046 495092 495170 495179 495214 495215 495487 495562 495568 495572 495607 495630
495645 495652 495654 495662 495766 495811 495843 496014 496030 496097 496212 496246 496269 496271 496297 496330 496427 496448 496525 496551 496649 496651 496682 496683 496747
496915 497165 497238 497391 887464 887692 887716 887793 887824 888668 888770 888858 889153 889727 890595 890638 890688 890769 890983 891161 891186 891234 891509 891588 892013
892260 892272 892520 892707 892739 893517 893654 893801 894371 894704 894853 894935 895182 895385 895396 895553 895679 896340 896342 896343 896469 896474 897247 897524 897698
897711 897870 897920 898671 899207 899237 899271 899731 899747 899871 899984 900413 900483 900885 901326 901385 901398 901436 901790 901791 901854 901971 902143 902240 902514
902529 902531 902855 903021 903949 904083 904129 904502 904884 905222 905549 905653 905825 906399 906541 906639 906699 906915 906954 907160 907619 907854 907912 908032 908089
908458 908546 908599 908719 908864 909633 909652 909736 909785 910096 910333 910369 910550 911029 911053 911640 912012 912222 912370 912397 912549 912582 912699 912921 912952
913045 913285 913449 913585 913657 913777 914276 915270 915392 915783 915870 915974 915977 916799 916914 917793 917815 918499 918538 918726 918858 919016 919108 919164 919175
919181 919226 919333 919388 919570 919585 919623 919625 920022 920141 920142 920143 920164 920318 920387 920412 920458 920472 920474 920567 920584 920616 920672 920744 920747
920787 920844 921022 921070 921072 921153 921163 921335 921531 921775 921800 921816 921841 921869 921873 922245 922436 922479 922559 922906 922937 922941 922996 923056 923075
923338 923392 923394 923497 923615 923636 923651 923657 923739 923925 923954 924071 924117 924165 924484 924667 924738 924988 925035 925080 925203 925214 925518 925912 926497
926563 926666 926759 926763 926914 926972 926999 927059 927133 927204 927239 927333 927337 927476 927508 927565 927684 927706 927862 927902 927993 928119 928123 928208 928372
928405 928411 928461 928475 928476 928508 928599 928710 928711 928719 928723 928792 928823 928875 928962 929222 929307 929350 929358 929397 929509 929511 929584 929585 929617
929618 929675 929690 929724 929759 929776 929797 929807 929910 930123 930298 930439 930537 930710 930770 930902 930907 930917 930930 930934 931036 931049 931271 931276 931277
931326 931405 931532 931769 932004 932028 932059 932171 932172 932181 932189 932325 932444 932683 932725 932821 932978 933024 933062 933318 933390 933491 933558 933745 933819
933974 933983 933986 934136 934205 934293 934330 934426 934441 934591 934641 934672 934717 934787 934834 934902 934984 934985 935085 935099 935114 935207 935233 935260 935374
935376 935473 935552 935619 935623 935625 935630 935657 935672 935697 935783 935792 935860 936487 937138 937278 937638 937821 937893 937908 937985 938068 938089 938189 938223
938226 938234 938312 938330 938542 938591 938592 938800 938877 939208 939304 939324 939440 939441 939455 939482 939497 939699 939730 939745 939859 939900 939904 939971 940069
940070 940072 940289 940290 940294 940325 940494 940535 940606 940609 940652 940670 940683 940821 940836 940873 940877 940949 941038 941044 941166 941238 941278 941293 941395
941455 941476 941545 941552 941554 941712 941731 941736 941877 941921 941995 942023 942024 942029 942118 942188 942257 942350 942506 942548 942697 942719 942793 942896 942923
942971 942978 943062 943112 943350 943396 943403 943448 943471 943502 943539 943750 943763 943792 943904 943987 943995 944002 944131 944170 944202 944293 944342 944404 944415
944474 944494 944495 944597 944600 944709 944731 944745 945018 945110 945111 945158 945396 945424 945441 945626 945757 946012 946047 946315 946347 946348 946418 946522 946602
946608 946668 946724 946791 946991 947019 947127 947166 947402 947487 947658 947705 947828 947863 947962 948218 948401 948527 948717 948851 949022 949039 949040 949044 949051
949114 949118 949390 949772 949847 949862 949952 950087 950164 950332 950339 950526 950897 950950 951139 951209 951254 951257 951297 951309 951310 951336 951350 951363 951452
951505 951584 951710 951862 951910 951997 952424

Regulon: 476698 targets
